A KEGG organism pathway
Organism: Chitinirhabdus sediminis (Prokaryotes > Bacteria > Betaproteobacteria > Chitinirhabdus)
Projected from a reference pathway through KEGG orthologs, so not all of it need apply to this organism.
Only part of this genome's gene assignments is listed here.

Reactions
3-(Imidazol-4-yl)-2-oxopropyl phosphate <=> L-Histidinol phosphate. L-Histidinol phosphate + 2-Oxoglutarate <=> 3-(Imidazol-4-yl)-2-oxopropyl phosphate + L-Glutamate (R03243, EC 2.6.1.9). Catalysed by histidinol-phosphate aminotransferase: hisC (ACTSKR_04610), hisC (ACTSKR_06760).
L-Glutamate + L-Cysteine => gamma-L-Glutamyl-L-cysteine. ATP + L-Glutamate + L-Cysteine <=> ADP + Orthophosphate + gamma-L-Glutamyl-L-cysteine (R00894, EC 6.3.2.2). Catalysed by glutamate---cysteine ligase: gshA (ACTSKR_15810).

This pathway is Histidine metabolism - Chitinirhabdus sediminis.
KEGG pathway cses00340
Class: Metabolism > Amino acid metabolism
